Pathway: One carbon pool by folate - Leptospira mayottensis
KEGG pathway lmay00670
Organism: Leptospira mayottensis (Prokaryotes > Bacteria > Spirochaetota > Leptospira)
Genes are placed on KEGG's reference pathway by orthology. The organism may not use every step.
Class: Metabolism > Metabolism of cofactors and vitamins

C1-unit interconversion, prokaryotes (module M00140, partly present)
(1) Tetrahydrofolate <=> 5,10-Methylenetetrahydrofolate. 5,10-Methylenetetrahydrofolate + Glycine + H2O <=> Tetrahydrofolate + L-Serine (R00945, EC 2.1.2.1). Catalysed by glycine hydroxymethyltransferase: glyA (DPV73_17170).
(2) 5,10-Methylenetetrahydrofolate <=> 5,10-Methenyltetrahydrofolate. 5,10-Methylenetetrahydrofolate + NADP+ <=> 5,10-Methenyltetrahydrofolate + NADPH (R01220, EC 1.5.1.5). Catalysed by methylenetetrahydrofolate dehydrogenase (NADP+) / methenyltetrahydrofolate cyclohydrolase: DPV73_12180.
(3) 5,10-Methenyltetrahydrofolate <=> 10-Formyltetrahydrofolate. 5,10-Methenyltetrahydrofolate + H2O <=> 10-Formyltetrahydrofolate + H+ (R01655, EC 3.5.4.9). Catalysed by methylenetetrahydrofolate dehydrogenase (NADP+) / methenyltetrahydrofolate cyclohydrolase: DPV73_12180.
(4) 10-Formyltetrahydrofolate <=> Tetrahydrofolate. Reaction R00943. No gene is listed for this step.

Methionine degradation (module M00035, partly present)
(1) L-Methionine => S-Adenosyl-L-methionine. Orthophosphate + Diphosphate + S-Adenosyl-L-methionine <=> ATP + L-Methionine + H2O (R00177, EC 2.5.1.6). Catalysed by S-adenosylmethionine synthetase: DPV73_12220.
(2) S-Adenosyl-L-methionine => S-Adenosyl-L-homocysteine. Reaction R04858. No gene is listed for this step.
(3) S-Adenosyl-L-homocysteine => L-Homocysteine. S-Adenosyl-L-homocysteine + H2O <=> Adenosine + L-Homocysteine (R00192, EC 3.13.2.1). Catalysed by adenosylhomocysteinase: DPV73_18645.
(4) L-Serine + L-Homocysteine => L-Cystathionine. Reaction R01290. No gene is listed for this step.

Further reactions
5-Methyltetrahydrofolate <=> Tetrahydrofolate. 5-Methyltetrahydrofolate + L-Homocysteine <=> Tetrahydrofolate + L-Methionine (R00946, EC 2.1.1.13). Catalysed by 5-methyltetrahydrofolate--homocysteine methyltransferase: DPV73_18635.
Tetrahydrofolate <=> 5,10-Methylenetetrahydrofolate. [Protein]-S8-aminomethyldihydrolipoyllysine + Tetrahydrofolate <=> Dihydrolipoylprotein + 5,10-Methylenetetrahydrofolate + Ammonia (R04125, EC 2.1.2.10). Catalysed by glycine cleavage system T protein (aminomethyltransferase): gcvT (DPV73_07055).
5,10-Methylenetetrahydrofolate => 5-Methyltetrahydrofolate. 5-Methyltetrahydrofolate + NAD+ <=> 5,10-Methylenetetrahydrofolate + NADH + H+ (R07168, EC 1.5.1.54). Catalysed by methylenetetrahydrofolate reductase (NADH): metF (DPV73_19230).
5,10-Methenyltetrahydrofolate => Folinic acid. Folinic acid <=> 5,10-Methenyltetrahydrofolate + H2O (R02300, EC 2.1.2.10). Catalysed by glycine cleavage system T protein (aminomethyltransferase): gcvT.
Folinic acid => 5,10-Methenyltetrahydrofolate. ATP + Folinic acid + H+ <=> ADP + Orthophosphate + 5,10-Methenyltetrahydrofolate (R02301, EC 6.3.3.2). Catalysed by 5-formyltetrahydrofolate cyclo-ligase: DPV73_17060.
5,10-Methenyltetrahydrofolate => Tetrahydrofolate. 5'-Phosphoribosylglycinamide + 5,10-Methenyltetrahydrofolate + H2O <=> 5'-Phosphoribosyl-N-formylglycinamide + Tetrahydrofolate (R04326, EC 2.1.2.2). Catalysed by phosphoribosylglycinamide formyltransferase 1: DPV73_14340.
10-Formyltetrahydrofolate <=> Tetrahydrofolate. 10-Formyltetrahydrofolate + 5'-Phosphoribosylglycinamide <=> Tetrahydrofolate + 5'-Phosphoribosyl-N-formylglycinamide (R04325, EC 2.1.2.2). Catalysed by phosphoribosylglycinamide formyltransferase 1: DPV73_14340.
10-Formyltetrahydrofolate <=> Tetrahydrofolate. 10-Formyltetrahydrofolate + 1-(5'-Phosphoribosyl)-5-amino-4-imidazolecarboxamide <=> Tetrahydrofolate + 1-(5'-Phosphoribosyl)-5-formamido-4-imidazolecarboxamide (R04560, EC 2.1.2.3). Catalysed by phosphoribosylaminoimidazolecarboxamide formyltransferase / IMP cyclohydrolase: purH (DPV73_14345).

Other genes on the map
gcvP (DPV73_07045): glycine dehydrogenase (aminomethyl-transferring) [K00281; EC 1.4.4.2]
lpdA (DPV73_11120): dihydrolipoyl dehydrogenase [K00382; EC 1.8.1.4]
lpdA (DPV73_17140): dihydrolipoyl dehydrogenase [K00382; EC 1.8.1.4]
gcvH (DPV73_07050): glycine cleavage system protein GcvH [K02437]

Modules complete in this genome
Glycine cleavage system (M00621)
